Amino acid metabolism > amino acid degradation > gamma-aminobutyrate (GABA) > gamma-hydroxybutyrate formation
Lotus japonicus, MapMan bin assignment (MapMan store resource 543)

Identifier: 4.6.2.3
Parent bin: Amino acid metabolism > amino acid degradation > gamma-aminobutyrate (GABA)
Child terms with annotated genes: Amino acid metabolism > amino acid degradation > gamma-aminobutyrate (GABA) > gamma-hydroxybutyrate formation > bifunctional gamma-hydroxybutyrate dehydrogenase and glyoxylate reductase (2)

Amino acid metabolism > amino acid degradation > gamma-aminobutyrate (GABA) > gamma-hydroxybutyrate formation > bifunctional gamma-hydroxybutyrate dehydrogenase and glyoxylate reductase (2):
lotjagi3g1v0391100 lotjagi3g1v0026900
